Carbon fixation pathways in prokaryotes - Xanthomonas albilineans
KEGG pathway xal00720
Organism: Xanthomonas albilineans (Prokaryotes > Bacteria > other Gammaproteobacteria > Xanthomonas)
Projected from a reference pathway through KEGG orthologs, so not all of it need apply to this organism.
Class: Metabolism > Energy metabolism

Reductive citrate cycle (Arnon-Buchanan cycle) (module M00173, partly present)
(1) Acetyl-CoA => Pyruvate. Reaction R01196 or R10866. No gene is listed for this step.
(2) Pyruvate => Phosphoenolpyruvate. ATP + Pyruvate + H2O <=> AMP + Phosphoenolpyruvate + Orthophosphate (R00199, EC 2.7.9.2). Catalysed by pyruvate, water dikinase: ppsA (XALC_1645).
(3) Phosphoenolpyruvate => Oxaloacetate. Orthophosphate + Oxaloacetate <=> H2O + Phosphoenolpyruvate + CO2 (R00345, EC 4.1.1.31). Catalysed by phosphoenolpyruvate carboxylase: ppc (XALC_2789).
(4) Oxaloacetate => (S)-Malate. (S)-Malate + NAD+ <=> Oxaloacetate + NADH + H+ (R00342, EC 1.1.1.37). Catalysed by malate dehydrogenase: mdh (XALC_0546).
(5) (S)-Malate <=> Fumarate. (S)-Malate <=> Fumarate + H2O (R01082, EC 4.2.1.2). Catalysed by fumarate hydratase, class I: XALC_1128; fumarate hydratase, class II: fumC (XALC_1664).
(6) Fumarate <=> Succinate. Quinone + Succinate <=> Hydroquinone + Fumarate (R02164, EC 1.3.5.1). Catalysed by succinate dehydrogenase flavoprotein subunit: sdhA (XALC_1824); succinate dehydrogenase iron-sulfur subunit: sdhB (XALC_1823); succinate dehydrogenase cytochrome b subunit: XALC_1826; succinate dehydrogenase membrane anchor subunit: XALC_1825.
(7) Succinate => Succinyl-CoA. ATP + Succinate + CoA <=> ADP + Orthophosphate + Succinyl-CoA (R00405, EC 6.2.1.5). Catalysed by succinyl-CoA synthetase alpha subunit: sucD (XALC_0671); succinyl-CoA synthetase beta subunit: sucC (XALC_0670).
(8) Succinyl-CoA => 2-Oxoglutarate. Reaction R01197. No gene is listed for this step.
(9) 2-Oxoglutarate => Isocitrate. Isocitrate + NADP+ <=> 2-Oxoglutarate + CO2 + NADPH + H+ (R00267, EC 1.1.1.42). Catalysed by isocitrate dehydrogenase: XALC_3137, XALC_2883.
(10) Isocitrate => cis-Aconitate. Isocitrate <=> cis-Aconitate + H2O (R01900, EC 4.2.1.3). Catalysed by aconitate hydratase: acnA (XALC_1349); aconitate hydratase 2 / 2-methylisocitrate dehydratase: acnB (XALC_1352).
(11) cis-Aconitate => Citrate. Citrate <=> cis-Aconitate + H2O (R01325, EC 4.2.1.3). Catalysed by aconitate hydratase: acnA; aconitate hydratase 2 / 2-methylisocitrate dehydratase: acnB.
(12) Citrate => (3S)-Citryl-CoA. Reaction R01322. No gene is listed for this step.
(13) (3S)-Citryl-CoA => Oxaloacetate + Acetyl-CoA. Reaction R00354. No gene is listed for this step.

Further reactions
* Acetyl-CoA => Malonyl-CoA. ATP + Acetyl-CoA + HCO3- <=> ADP + Orthophosphate + Malonyl-CoA (R00742, EC 6.4.1.2). Catalysed by acetyl-CoA carboxylase, biotin carboxylase subunit: accC (XALC_0312); acetyl-CoA carboxylase carboxyl transferase subunit alpha: accA (XALC_2041); acetyl-CoA carboxylase carboxyl transferase subunit beta: accD (XALC_0988); acetyl-CoA carboxylase biotin carboxyl carrier protein: accB (XALC_0313).
* Acetoacetyl-CoA => Acetyl-CoA. 2 Acetyl-CoA <=> CoA + Acetoacetyl-CoA (R00238, EC 2.3.1.9). Catalysed by acetyl-CoA C-acetyltransferase: XALC_3086, atoB (XALC_2525).
* 10-Formyltetrahydrofolate => 5,10-Methenyltetrahydrofolate. 5,10-Methenyltetrahydrofolate + H2O <=> 10-Formyltetrahydrofolate + H+ (R01655, EC 3.5.4.9). Catalysed by methylenetetrahydrofolate dehydrogenase (NADP+) / methenyltetrahydrofolate cyclohydrolase: folD (XALC_1581).
* 5,10-Methenyltetrahydrofolate => 5,10-Methylenetetrahydrofolate. 5,10-Methylenetetrahydrofolate + NADP+ <=> 5,10-Methenyltetrahydrofolate + NADPH (R01220, EC 1.5.1.5). Catalysed by methylenetetrahydrofolate dehydrogenase (NADP+) / methenyltetrahydrofolate cyclohydrolase: folD.
* 5,10-Methylenetetrahydrofolate => 5-Methyltetrahydrofolate. 5-Methyltetrahydrofolate + NAD+ <=> 5,10-Methylenetetrahydrofolate + NADH + H+ (R07168, EC 1.5.1.54). Catalysed by methylenetetrahydrofolate reductase (NADH): metF (XALC_2802).
* Acetate => Acetyl-CoA. ATP + Acetate + CoA <=> AMP + Diphosphate + Acetyl-CoA (R00235, EC 6.2.1.1). Catalysed by acetyl-CoA synthetase: acsA (XALC_0092).
